# Lipid metabolism > galactolipid and sulfolipid biosynthesis > UDP-sulfoquinovose synthase

Organism: Gossypium hirsutum
Source: MapMan bin assignment (PLAZA 5.0)

Genes assigned to this bin (2):
- Gohir.A05G041700
- Gohir.D05G043400

Identifier: 5.3.6
Parent bin: Lipid metabolism > galactolipid and sulfolipid biosynthesis
